Alpha-ribazole biosynthesis in Chloroherpeton thalassium ATCC 35110

Class: Nucleoside biosynthesis. Proteins placed by automatic annotation (unreviewed entries).

Sub-pathway: alpha-ribazole from 5,6-dimethylbenzimidazole
Step 1 of 2: nicotinate-nucleotide--dimethylbenzimidazole phosphoribosyltransferase (EC 2.4.2.21). Genes: cobT (Ctha_0107, B3QSI7)
  5,6-dimethylbenzimidazole + nicotinate beta-D-ribonucleotide = alpha-ribazole 5'-phosphate + nicotinate + H(+) [RHEA:11196]
